Gut microbiome atlas model msp_1149: Histidine metabolism
Organism: unclassified Lachnospiraceae (metagenomic species pangenome msp_1149)
7 reactions.
The model file names no subsystems; reactions are grouped by the subsystem or pathway that their identifiers have in BiGG, VMH, KEGG or MetaCyc, so a group may be only a fragment of its pathway.

reaction | equation | compartment | EC | gene rule | PMID
rxn01642: 4-imidazolone-5-propanoate amidohydrolase | H2O + 4-Imidazolone-5-propanoate → N-Formimino-L-glutamate | cytosol | 3.5.2.7 | - | -
rxn02160: L-Histidinol-phosphate phosphohydrolase | H2O + L-histidinol-phosphate → Phosphate + H+ + L-Histidinol | cytosol | 3.1.3.15 | - | -
rxn02320: 5-Amino-2-oxopentanoate:2-oxoglutarate aminotransferase | 2-Oxoglutarate + L-histidinol-phosphate ⇌ L-Glutamate + imidazole acetol-phosphate | cytosol | 2.6.1.9 | - | -
rxn02834: Phosphoribosyl-ATP pyrophosphohydrolase | H2O + Phosphoribosyl-ATP → PPi + Phosphoribosyl-AMP | cytosol | 3.6.1.31 | - | -
rxn02835: 1-(5-phospho-D-ribosyl)-AMP 1,6-hydrolase | H2O + Phosphoribosyl-AMP ⇌ phosphoribosylformiminoaicar-phosphate | cytosol | 3.5.4.19 | - | -
rxn03175: N-(5'-Phospho-D-ribosylformimino)-5-amino-1- | phosphoribosylformiminoaicar-phosphate ⇌ phosphoribulosylformimino-AICAR-phosphate | cytosol | 5.3.1.16 | - | -
rxn03135: Imidazole-glycerol-3-phosphate synthase | L-Glutamine + phosphoribulosylformimino-AICAR-phosphate → L-Glutamate + H+ + D-erythro-imidazol-glycerol-phosphate + AICAR | cytosol | 2.4.2.-, 4.1.3.-, 4.3.2.10 | - | -